# Cell cycle organisation > mitosis and meiosis > meiotic recombination > meiotic double strand break initiation

Organism: Marchantia polymorpha
Source: MapMan bin assignment (PLAZA 5.0)

Cell cycle organisation > mitosis and meiosis > meiotic recombination > meiotic double strand break initiation > meiotic topoisomerase-VI complex (4):
- Mapoly0143s0029
- Mapoly0030s0084
- Mapoly0080s0074
- Mapoly0088s0064

Cell cycle organisation > mitosis and meiosis > meiotic recombination > meiotic double strand break initiation > accessory protein (PRD1/MEI1) (1):
Mapoly0195s0003

Cell cycle organisation > mitosis and meiosis > meiotic recombination > meiotic double strand break initiation > accessory protein (PRD2/MEI4) (1):
- Mapoly0056s0109

Cell cycle organisation > mitosis and meiosis > meiotic recombination > meiotic double strand break initiation > accessory protein (PRD3/PAIR1) (1):
- Mapoly0072s0044

Identifier: 13.3.5.2
Parent bin: Cell cycle organisation > mitosis and meiosis > meiotic recombination
Child terms with annotated genes: Cell cycle organisation > mitosis and meiosis > meiotic recombination > meiotic double strand break initiation > meiotic topoisomerase-VI complex (4); Cell cycle organisation > mitosis and meiosis > meiotic recombination > meiotic double strand break initiation > accessory protein (PRD1/MEI1) (1); Cell cycle organisation > mitosis and meiosis > meiotic recombination > meiotic double strand break initiation > accessory protein (PRD2/MEI4) (1); Cell cycle organisation > mitosis and meiosis > meiotic recombination > meiotic double strand break initiation > accessory protein (PRD3/PAIR1) (1)
